Pdgfra
Organism: Rattus norvegicus
Protein name: Platelet-derived growth factor receptor alpha

Ligands in cell-cell communication lists:
Pdgfa (Platelet-derived growth factor subunit A): listed by ConnectomeDB2025; inferred from the human pair; PMID 2544881
Pdgfb (Platelet-derived growth factor subunit B (Fragment)): listed by ConnectomeDB2025; inferred from the human pair; PMID 2544881
Pdgfc (Platelet-derived growth factor C): listed by ConnectomeDB2025; inferred from the human pair; PMID 10806482, 11297552